Exopolysaccharide biosynthesis - Natrinema pallidum
KEGG pathway npl00543
Organism: Natrinema pallidum (Prokaryotes > Archaea > Methanobacteriota > Natrinema)
Projected from a reference pathway through KEGG orthologs, so not all of it need apply to this organism.
Class: Metabolism > Glycan biosynthesis and metabolism

Extracellular polysaccharides or exopolysaccharides (EPS) are diverse macromolecules synthesized by microorganisms and secreted into the surrounding environment. Major parts of biofilms for bacterial communities are formed by exopolysaccharides, such as colonic acid, alginate, Psl polysaccharide, poly-N-acetyl-glucosamine and vibrio polysaccharide. Other examples of EPSs include amylovoran and stewartan in plant-pathogenic bacteria, as well as industrially used xanthan.

Genes
  cysE (FGF80_17260): serine O-acetyltransferase [K00640; EC 2.3.1.30]
